# minor CHO metabolism > galactose;stress > abiotic > drought/salt;Co-factor and vitamine metabolism > pantothenate > phosphopantothenoylcysteine decarboxylase (PPCDC);Co-factor and vitamine metabolism

Organism: Chlamydomonas reinhardtii
Source: MapMan bin assignment (MapMan 3, JGI v5.5)

minor CHO metabolism > galactose;stress > abiotic > drought/salt;Co-factor and vitamine metabolism > pantothenate > phosphopantothenoylcysteine decarboxylase (PPCDC);Co-factor and vitamine metabolism > pantothenate (1):
CHLRE_10g423450v5

Parent bin: minor CHO metabolism > galactose;stress > abiotic > drought/salt;Co-factor and vitamine metabolism > pantothenate
Child terms with annotated genes: minor CHO metabolism > galactose;stress > abiotic > drought/salt;Co-factor and vitamine metabolism > pantothenate > phosphopantothenoylcysteine decarboxylase (PPCDC);Co-factor and vitamine metabolism > pantothenate (1)
